A KEGG organism pathway
Organism: Pseudoalteromonas sp. MT33b (Prokaryotes > Bacteria > other Gammaproteobacteria > Pseudoalteromonas)
Genes are placed on KEGG's reference pathway by orthology. The organism may not use every step.

Reaction sequence 1 (genes listed for only part of it)
(1) Palmitoyl-CoA => trans-Hexadec-2-enoyl-CoA. Palmitoyl-CoA + FAD <=> trans-Hexadec-2-enoyl-CoA + FADH2 (R01279, EC 1.3.99.-). Catalysed by acyl-CoA dehydrogenase: H3302_06135, H3302_06305, H3302_18635.
(2) trans-Hexadec-2-enoyl-CoA <=> (S)-3-Hydroxyhexadecanoyl-CoA. (S)-3-Hydroxyhexadecanoyl-CoA <=> trans-Hexadec-2-enoyl-CoA + H2O (R04738, EC 4.2.1.17). Catalysed by 3-hydroxyacyl-CoA dehydrogenase / enoyl-CoA hydratase / 3-hydroxybutyryl-CoA epimerase: fadJ (H3302_04745); 3-hydroxyacyl-CoA dehydrogenase / enoyl-CoA hydratase / 3-hydroxybutyryl-CoA epimerase / enoyl-CoA isomerase: fadB (H3302_00050).
(3) (S)-3-Hydroxyhexadecanoyl-CoA <=> 3-Oxopalmitoyl-CoA. (S)-3-Hydroxyhexadecanoyl-CoA + NAD+ <=> 3-Oxopalmitoyl-CoA + NADH + H+ (R04737, EC 1.1.1.35). Catalysed by 3-hydroxyacyl-CoA dehydrogenase / enoyl-CoA hydratase / 3-hydroxybutyryl-CoA epimerase: fadJ; 3-hydroxyacyl-CoA dehydrogenase / enoyl-CoA hydratase / 3-hydroxybutyryl-CoA epimerase / enoyl-CoA isomerase: fadB.
(4) 3-Oxopalmitoyl-CoA <=> Tetradecanoyl-CoA + Acetyl-CoA. Tetradecanoyl-CoA + Acetyl-CoA <=> CoA + 3-Oxopalmitoyl-CoA (R03991, EC 2.3.1.16). Catalysed by acetyl-CoA acyltransferase: fadA (H3302_00045), fadI (H3302_04740).
(5) Tetradecanoyl-CoA => trans-Tetradec-2-enoyl-CoA. Tetradecanoyl-CoA + FAD <=> trans-Tetradec-2-enoyl-CoA + FADH2 (R03990, EC 1.3.99.-). Catalysed by acyl-CoA dehydrogenase: H3302_06135, H3302_06305, H3302_18635.
(6) trans-Tetradec-2-enoyl-CoA <=> (S)-3-Hydroxytetradecanoyl-CoA. (S)-3-Hydroxytetradecanoyl-CoA <=> trans-Tetradec-2-enoyl-CoA + H2O (R04740, EC 4.2.1.17). Catalysed by 3-hydroxyacyl-CoA dehydrogenase / enoyl-CoA hydratase / 3-hydroxybutyryl-CoA epimerase: fadJ; 3-hydroxyacyl-CoA dehydrogenase / enoyl-CoA hydratase / 3-hydroxybutyryl-CoA epimerase / enoyl-CoA isomerase: fadB.
(7) (S)-3-Hydroxytetradecanoyl-CoA <=> 3-Oxotetradecanoyl-CoA. (S)-3-Hydroxytetradecanoyl-CoA + NAD+ <=> 3-Oxotetradecanoyl-CoA + NADH (R04739, EC 1.1.1.35). Catalysed by 3-hydroxyacyl-CoA dehydrogenase / enoyl-CoA hydratase / 3-hydroxybutyryl-CoA epimerase: fadJ; 3-hydroxyacyl-CoA dehydrogenase / enoyl-CoA hydratase / 3-hydroxybutyryl-CoA epimerase / enoyl-CoA isomerase: fadB.
(8) 3-Oxotetradecanoyl-CoA <=> Lauroyl-CoA + Acetyl-CoA. Lauroyl-CoA + Acetyl-CoA <=> CoA + 3-Oxotetradecanoyl-CoA (R03858, EC 2.3.1.16). Catalysed by acetyl-CoA acyltransferase: fadA, fadI.
(9) Lauroyl-CoA => 2-trans-Dodecenoyl-CoA. Lauroyl-CoA + FAD <=> 2-trans-Dodecenoyl-CoA + FADH2 (R03857, EC 1.3.99.-). Catalysed by acyl-CoA dehydrogenase: H3302_06135, H3302_06305, H3302_18635.
(10) 2-trans-Dodecenoyl-CoA <=> (S)-3-Hydroxydodecanoyl-CoA. (S)-3-Hydroxydodecanoyl-CoA <=> 2-trans-Dodecenoyl-CoA + H2O (R04170, EC 4.2.1.17). Catalysed by 3-hydroxyacyl-CoA dehydrogenase / enoyl-CoA hydratase / 3-hydroxybutyryl-CoA epimerase: fadJ; 3-hydroxyacyl-CoA dehydrogenase / enoyl-CoA hydratase / 3-hydroxybutyryl-CoA epimerase / enoyl-CoA isomerase: fadB.
(11) (S)-3-Hydroxydodecanoyl-CoA <=> 3-Oxododecanoyl-CoA. (S)-3-Hydroxydodecanoyl-CoA + NAD+ <=> 3-Oxododecanoyl-CoA + NADH + H+ (R04741, EC 1.1.1.35). Catalysed by 3-hydroxyacyl-CoA dehydrogenase / enoyl-CoA hydratase / 3-hydroxybutyryl-CoA epimerase: fadJ; 3-hydroxyacyl-CoA dehydrogenase / enoyl-CoA hydratase / 3-hydroxybutyryl-CoA epimerase / enoyl-CoA isomerase: fadB.
(12) 3-Oxododecanoyl-CoA <=> Decanoyl-CoA + Acetyl-CoA. Decanoyl-CoA + Acetyl-CoA <=> CoA + 3-Oxododecanoyl-CoA (R04742, EC 2.3.1.16). Catalysed by acetyl-CoA acyltransferase: fadA, fadI.
(13) Decanoyl-CoA => trans-Dec-2-enoyl-CoA. Decanoyl-CoA + FAD <=> trans-Dec-2-enoyl-CoA + FADH2 (R04754, EC 1.3.99.-). Catalysed by acyl-CoA dehydrogenase: H3302_06135, H3302_06305, H3302_18635.
(14) trans-Dec-2-enoyl-CoA <=> (S)-Hydroxydecanoyl-CoA. (S)-Hydroxydecanoyl-CoA <=> trans-Dec-2-enoyl-CoA + H2O (R04744, EC 4.2.1.17). Catalysed by 3-hydroxyacyl-CoA dehydrogenase / enoyl-CoA hydratase / 3-hydroxybutyryl-CoA epimerase: fadJ; 3-hydroxyacyl-CoA dehydrogenase / enoyl-CoA hydratase / 3-hydroxybutyryl-CoA epimerase / enoyl-CoA isomerase: fadB.
(15) (S)-Hydroxydecanoyl-CoA <=> 3-Oxodecanoyl-CoA. Reaction R04743. No gene is listed for this step.
(16) 3-Oxodecanoyl-CoA <=> Octanoyl-CoA + Acetyl-CoA. Octanoyl-CoA + Acetyl-CoA <=> CoA + 3-Oxodecanoyl-CoA (R03778, EC 2.3.1.16). Catalysed by acetyl-CoA acyltransferase: fadA, fadI.
(17) Octanoyl-CoA => trans-Oct-2-enoyl-CoA. Octanoyl-CoA + FAD <=> trans-Oct-2-enoyl-CoA + FADH2 (R03777, EC 1.3.99.-). Catalysed by acyl-CoA dehydrogenase: H3302_06135, H3302_06305, H3302_18635.
(18) trans-Oct-2-enoyl-CoA <=> (S)-3-Hydroxyoctanoyl-CoA. (S)-3-Hydroxyoctanoyl-CoA <=> trans-Oct-2-enoyl-CoA + H2O (R04746, EC 4.2.1.17). Catalysed by 3-hydroxyacyl-CoA dehydrogenase / enoyl-CoA hydratase / 3-hydroxybutyryl-CoA epimerase: fadJ; 3-hydroxyacyl-CoA dehydrogenase / enoyl-CoA hydratase / 3-hydroxybutyryl-CoA epimerase / enoyl-CoA isomerase: fadB.
(19) (S)-3-Hydroxyoctanoyl-CoA <=> 3-Oxooctanoyl-CoA. (S)-3-Hydroxyoctanoyl-CoA + NAD+ <=> 3-Oxooctanoyl-CoA + NADH + H+ (R04745, EC 1.1.1.35). Catalysed by 3-hydroxyacyl-CoA dehydrogenase / enoyl-CoA hydratase / 3-hydroxybutyryl-CoA epimerase: fadJ; 3-hydroxyacyl-CoA dehydrogenase / enoyl-CoA hydratase / 3-hydroxybutyryl-CoA epimerase / enoyl-CoA isomerase: fadB.
(20) 3-Oxooctanoyl-CoA <=> Hexanoyl-CoA + Acetyl-CoA. Hexanoyl-CoA + Acetyl-CoA <=> CoA + 3-Oxooctanoyl-CoA (R04747, EC 2.3.1.16). Catalysed by acetyl-CoA acyltransferase: fadA, fadI.
(21) Hexanoyl-CoA => trans-Hex-2-enoyl-CoA. Hexanoyl-CoA + FAD <=> trans-Hex-2-enoyl-CoA + FADH2 (R04751, EC 1.3.99.-). Catalysed by acyl-CoA dehydrogenase: H3302_06135, H3302_06305, H3302_18635.
(22) trans-Hex-2-enoyl-CoA <=> (S)-Hydroxyhexanoyl-CoA. (S)-Hydroxyhexanoyl-CoA <=> trans-Hex-2-enoyl-CoA + H2O (R04749, EC 4.2.1.17). Catalysed by 3-hydroxyacyl-CoA dehydrogenase / enoyl-CoA hydratase / 3-hydroxybutyryl-CoA epimerase: fadJ; 3-hydroxyacyl-CoA dehydrogenase / enoyl-CoA hydratase / 3-hydroxybutyryl-CoA epimerase / enoyl-CoA isomerase: fadB.
(23) (S)-Hydroxyhexanoyl-CoA <=> 3-Oxohexanoyl-CoA. (S)-Hydroxyhexanoyl-CoA + NAD+ <=> 3-Oxohexanoyl-CoA + NADH + H+ (R04748, EC 1.1.1.35). Catalysed by 3-hydroxyacyl-CoA dehydrogenase / enoyl-CoA hydratase / 3-hydroxybutyryl-CoA epimerase: fadJ; 3-hydroxyacyl-CoA dehydrogenase / enoyl-CoA hydratase / 3-hydroxybutyryl-CoA epimerase / enoyl-CoA isomerase: fadB.
(24) 3-Oxohexanoyl-CoA <=> Butanoyl-CoA + Acetyl-CoA. Acetyl-CoA + Butanoyl-CoA <=> CoA + 3-Oxohexanoyl-CoA (R01177, EC 2.3.1.16, 2.3.1.9). Catalysed by acetyl-CoA C-acetyltransferase: H3302_07660; acetyl-CoA acyltransferase: fadA, fadI.
(25) Butanoyl-CoA => Crotonoyl-CoA. Butanoyl-CoA + FAD <=> FADH2 + Crotonoyl-CoA (R01175, EC 1.3.99.-). Catalysed by acyl-CoA dehydrogenase: H3302_06135, H3302_06305, H3302_18635.
(26) Crotonoyl-CoA <=> (S)-3-Hydroxybutanoyl-CoA. (S)-3-Hydroxybutanoyl-CoA <=> Crotonoyl-CoA + H2O (R03026, EC 4.2.1.17). Catalysed by 3-hydroxyacyl-CoA dehydrogenase / enoyl-CoA hydratase / 3-hydroxybutyryl-CoA epimerase: fadJ; 3-hydroxyacyl-CoA dehydrogenase / enoyl-CoA hydratase / 3-hydroxybutyryl-CoA epimerase / enoyl-CoA isomerase: fadB.
(27) (S)-3-Hydroxybutanoyl-CoA <=> Acetoacetyl-CoA. (S)-3-Hydroxybutanoyl-CoA + NAD+ <=> Acetoacetyl-CoA + NADH + H+ (R01975, EC 1.1.1.35). Catalysed by 3-hydroxyacyl-CoA dehydrogenase / enoyl-CoA hydratase / 3-hydroxybutyryl-CoA epimerase: fadJ; 3-hydroxyacyl-CoA dehydrogenase / enoyl-CoA hydratase / 3-hydroxybutyryl-CoA epimerase / enoyl-CoA isomerase: fadB.
(28) Acetoacetyl-CoA <=> Acetyl-CoA. 2 Acetyl-CoA <=> CoA + Acetoacetyl-CoA (R00238, EC 2.3.1.16, 2.3.1.9). Catalysed by acetyl-CoA C-acetyltransferase: H3302_07660; acetyl-CoA acyltransferase: fadA, fadI.

Further reactions
Hexadecanoic acid <=> Palmitoyl-CoA. ATP + Hexadecanoic acid + CoA <=> AMP + Palmitoyl-CoA + Diphosphate (R01280, EC 6.2.1.3). Catalysed by long-chain-fatty-acid---CoA ligase: H3302_18485, fadD (H3302_19290).
(S)-3-Hydroxybutanoyl-CoA <=> (R)-3-Hydroxybutanoyl-CoA (R03276, EC 5.1.2.3). Catalysed by 3-hydroxyacyl-CoA dehydrogenase / enoyl-CoA hydratase / 3-hydroxybutyryl-CoA epimerase: fadJ; 3-hydroxyacyl-CoA dehydrogenase / enoyl-CoA hydratase / 3-hydroxybutyryl-CoA epimerase / enoyl-CoA isomerase: fadB.
cis,cis-3,6-Dodecadienoyl-CoA <=> trans,cis-Lauro-2,6-dienoyl-CoA (R04756, EC 5.3.3.8). Catalysed by 3-hydroxyacyl-CoA dehydrogenase / enoyl-CoA hydratase / 3-hydroxybutyryl-CoA epimerase / enoyl-CoA isomerase: fadB.
Primary alcohol <=> Aldehyde. Primary alcohol + NAD+ <=> Aldehyde + NADH + H+ (R00623, EC 1.1.1.1). Catalysed by S-(hydroxymethyl)glutathione dehydrogenase / alcohol dehydrogenase: H3302_07060; alcohol dehydrogenase, propanol-preferring: adhP (H3302_19390).

Compounds on the reference map, across all species
CoA; Acetyl-CoA; Aldehyde; Butanoyl-CoA; Palmitoyl-CoA; Fatty acid; Primary alcohol; Acyl-carrier protein; Hexadecanoic acid; Acetoacetyl-CoA; Reduced rubredoxin; Oxidized rubredoxin; Glutarate; Hexadecanal; Glutaryl-CoA; Long-chain fatty acid; 1-Hexadecanol; Crotonoyl-CoA; (S)-3-Hydroxybutanoyl-CoA; Alkane; Lauroyl-CoA; Octanoyl-CoA; Tetradecanoyl-CoA; L-Palmitoylcarnitine; 2-trans-Dodecenoyl-CoA; omega-Hydroxy fatty acid; (R)-3-Hydroxybutanoyl-CoA; alpha-Hydroxy fatty acid; (S)-3-Hydroxyhexadecanoyl-CoA; 3-Oxopalmitoyl-CoA; (S)-3-Hydroxytetradecanoyl-CoA; 3-Oxotetradecanoyl-CoA; (S)-3-Hydroxydodecanoyl-CoA; 3-Oxododecanoyl-CoA; (S)-Hydroxydecanoyl-CoA; 3-Oxodecanoyl-CoA; (S)-3-Hydroxyoctanoyl-CoA; 3-Oxooctanoyl-CoA; (S)-Hydroxyhexanoyl-CoA; 3-Oxohexanoyl-CoA; Hexanoyl-CoA; trans-Hex-2-enoyl-CoA; trans-Hexadec-2-enoyl-CoA; trans-Tetradec-2-enoyl-CoA; Decanoyl-CoA; trans-Dec-2-enoyl-CoA; trans-Oct-2-enoyl-CoA; trans,cis-Lauro-2,6-dienoyl-CoA; cis,cis-3,6-Dodecadienoyl-CoA; Long-chain acyl-[acyl-carrier protein]

Name of this pathway: Fatty acid degradation - Pseudoalteromonas sp. MT33b
KEGG pathway psmb00071
Class: Metabolism > Lipid metabolism

Modules complete in this genome
beta-Oxidation, acyl-CoA synthesis (M00086)
beta-Oxidation (M00087)

Related pathways
Citrate cycle (TCA cycle); Fatty acid biosynthesis; Glycerolipid metabolism; Glyoxylate and dicarboxylate metabolism; Butanoate metabolism
